Organism: Oryza sativa Kitaake
Source: MapMan bin assignment (PLAZA 5.0)

Genes assigned to this bin (2):
- OsKitaake05g175300
- OsKitaake01g411600

MapMan bin: Carbohydrate metabolism > gluconeogenesis > cytosolic fructose-1,6-bisphosphatase
Identifier: 3.10.3
Parent bin: Carbohydrate metabolism > gluconeogenesis
